Predicted complex APLF-CHD1L-HLTF-LIG3 and others
Organism: Homo sapiens
Complex Portal accession: CPX-17539

Components:
1. PARP1 (Poly [ADP-ribose] polymerase 1, UniProt P09874)
2. XRCC6 (DNA repair protein Ku70, UniProt P12956)
3. XRCC5 (DNA repair protein Ku80, UniProt P13010)
4. RPA2 (Replication protein A 32 kDa subunit, UniProt P15927)
5. LIG3 (DNA ligase 3, UniProt P49916)
6. XPC (DNA repair protein complementing XP-C cells, UniProt Q01831)
7. HLTF (DNA-dependent ATPase/E3 ubiquitin-protein ligase HLTF, UniProt Q14527)
8. CHD1L (ATP-dependent chromatin remodeler CHD1L, UniProt Q86WJ1)
9. APLF (Aprataxin and PNK-like factor, UniProt Q8IW19)
10. MACROD1 (ADP-ribose glycohydrolase MACROD1, UniProt Q9BQ69)
11. PARP2 (Poly [ADP-ribose] polymerase 2, UniProt Q9UGN5)

hu.MAP: huMAP3_10730.1
Evidence: machine learning method evidence used in automatic assertion (ECO:0008004)